MapMan bin: Cell cycle organisation > cell cycle control > cyclin-dependent regulation > cyclin activities > cyclin (CYL1)
Species: Triticum dicoccoides
Database: MapMan bin assignment (PLAZA 5.0)
Identifier: 13.1.1.1.10
Parent bin: Cell cycle organisation > cell cycle control > cyclin-dependent regulation > cyclin activities

Genes assigned to this bin (2):
- TRIDC5AG077750
- TRIDC4BG062870
